Organism: Aspergillus uvarum CBS 121591. Proteins placed by automatic annotation (unreviewed entries).

Member: purine-nucleoside phosphorylase (EC 2.4.2.1). Genes: BO82DRAFT_344314 (A0A319BYG2)
  a purine D-ribonucleoside + phosphate = a purine nucleobase + alpha-D-ribose 1-phosphate [RHEA:19805]

Pathway: purine nucleoside salvage (purine metabolism) in Aspergillus uvarum CBS 121591.
